Arginine and proline metabolism in unclassified Clostridiales 2 (metagenomic species pangenome msp_1175)
Subsystem of Gut microbiome atlas model msp_1175, a genome-scale metabolic model of unclassified Clostridiales 2 (metagenomic species pangenome msp_1175). It holds 8 reactions.
The model file names no subsystems; reactions are grouped by the subsystem or pathway that their identifiers have in BiGG, VMH, KEGG or MetaCyc, so a group may be only a fragment of its pathway.

1. N2-Acetyl-L-ornithine:2-oxoglutarate aminotransferase, EC 2.6.1.11
   2-Oxoglutarate + N-Acetylornithine <-> L-Glutamate + 2-Acetamido-5-oxopentanoate  (cytosol)

2. N2-Acetyl-L-ornithine:L-glutamate N-acetyltransferase, EC 2.3.1.35
   L-Glutamate + N-Acetylornithine <-> Ornithine + N-Acetyl-L-glutamate  (cytosol)

3. L-Ornithine carboxy-lyase, EC 4.1.1.17
   Ornithine + H+ -> CO2 + Putrescine  (cytosol)

4. Acetyl-CoA:alkane-alpha,omega-diamine N-acetyltransferase, EC 2.3.1.57
   Acetyl-CoA + Putrescine -> CoA + H+ + N-Acetylputrescine  (cytosol)

5. Carbamoyl-phosphate:L-ornithine carbamoyltransferase, EC 2.1.3.3
   Ornithine + Carbamoylphosphate -> Phosphate + 2 H+ + Citrulline  (cytosol)

6. L-Arginine,NADPH:oxygen oxidoreductase (nitric-oxide-forming), EC 1.14.13.39
   3 NADPH + 4 O2 + 2 L-Arginine + 3 H+ <-> 4 H2O + 3 NADP + 2 Citrulline + 2 NO  (cytosol)

7. ATP:N-acetyl-L-glutamate 5-phosphotransferase, EC 2.7.2.8
   ATP + H+ + N-Acetyl-L-glutamate <-> ADP + n-acetylglutamyl-phosphate  (cytosol)

8. N-Acetyl-L-glutamate-5-semialdehyde:NADP+ 5-oxidoreductase, EC 1.2.1.38
   NADP + Phosphate + 2-Acetamido-5-oxopentanoate <-> NADPH + n-acetylglutamyl-phosphate  (cytosol)